Valine, leucine and isoleucine biosynthesis - Leuresthes tenuis (California grunion)
KEGG pathway ltu00290
Organism: Leuresthes tenuis (California grunion) (Eukaryotes > Animals > Fishes > other Teleostei)
The steps and any description are KEGG's general ones. This genome's genes are matched to them by orthology.
Only part of this genome's gene assignments is listed here.
Class: Metabolism > Amino acid metabolism

Reactions:
- L-Threonine => 2-Oxobutanoate. L-Threonine <=> 2-Oxobutanoate + Ammonia (R00996, EC 4.3.1.19). Catalysed by threonine dehydratase: 140312642.
